Oscillatoria_sp__PCC_6506__Oscillatoria_sp__PCC_9029_net_KBase_model (jackmeersman/ComputationalBiologyResearch): Carotenoid biosynthesis
Organism: Kamptonema sp. PCC 6506
5 reactions and 3 genes.
The model file names no subsystems; reactions are grouped by the subsystem or pathway that their identifiers have in BiGG, VMH, KEGG or MetaCyc, so a group may be only a fragment of its pathway.

1. Geranylgeranyl diphosphate geranylgeranyl diphosphate geranylgeranyltransferase, EC 2.5.1.32, 2.5.1.99
   2 Geranylgeranyl diphosphate => PPi + H+ + Prephytoene diphosphate  (cytosol_0)
   Genes: kb|g.595.peg.4883

2. prephytoene diphosphate geranylgeranyl diphosphate geranylgeranyltransferase, EC 2.5.1.32
   Prephytoene diphosphate => PPi + H+ + 15-cis-Phytoene  (cytosol_0)
   Genes: kb|g.595.peg.4883

3. prephytoene diphosphate geranylgeranyl diphosphate geranylgeranyltransferase, EC 2.5.1.32
   Prephytoene diphosphate => PPi + H+ + Phytoene  (cytosol_0)
   Genes: kb|g.595.peg.4883

4. violaxanthin-neoxanthin isomerase (epoxide-opening), EC 5.3.99.9
   Violaxanthin <=> Neoxanthin  (cytosol_0)
   Genes: kb|g.595.peg.5396 or kb|g.595.peg.3253

5. violaxanthin neoxanthin isomerase epoxide opening, EC 5.3.99.9
   9'-cis-Neoxanthin <=> 9-cis-Violaxanthin  (cytosol_0)
   Genes: kb|g.595.peg.5396 or kb|g.595.peg.3253